A KEGG organism pathway
Organism: Rattus norvegicus (rat) (Eukaryotes > Animals > Mammals > Rodents)
Projected from a reference pathway through KEGG orthologs, so not all of it need apply to this organism.

Reaction sequence 1:
1. L-Lysine => N6-(L-1,3-Dicarboxypropyl)-L-lysine. N6-(L-1,3-Dicarboxypropyl)-L-lysine + NADP+ + H2O <=> L-Lysine + 2-Oxoglutarate + NADPH + H+ (R00716, EC 1.5.1.8). Catalysed by alpha-aminoadipic semialdehyde synthase: Aass (296925).
2. N6-(L-1,3-Dicarboxypropyl)-L-lysine <=> L-2-Aminoadipate 6-semialdehyde. N6-(L-1,3-Dicarboxypropyl)-L-lysine + NAD+ + H2O <=> L-Glutamate + L-2-Aminoadipate 6-semialdehyde + NADH + H+ (R02313, EC 1.5.1.9). Catalysed by alpha-aminoadipic semialdehyde synthase: Aass.
3. L-2-Aminoadipate 6-semialdehyde => L-2-Aminoadipate. L-2-Aminoadipate 6-semialdehyde + NAD+ + H2O <=> L-2-Aminoadipate + NADH + H+ (R03102, EC 1.2.1.31). Catalysed by aldehyde dehydrogenase family 7 member A1: Aldh7a1 (291450). Alternatively: L-2-Aminoadipate 6-semialdehyde + NADP+ + H2O <=> L-2-Aminoadipate + NADPH + H+ (R03103, EC 1.2.1.31). Catalysed by aldehyde dehydrogenase family 7 member A1: Aldh7a1.
4. L-2-Aminoadipate <=> 2-Oxoadipate. L-2-Aminoadipate + 2-Oxoglutarate <=> 2-Oxoadipate + L-Glutamate (R01939, EC 2.6.1.39). Catalysed by kynurenine/2-aminoadipate aminotransferase: Aadat (29416).
5. 2-Oxoadipate + Enzyme N6-(lipoyl)lysine => [Dihydrolipoyllysine-residue succinyltransferase] S-glutaryldihydrolipoyllysine. 2-Oxoadipate + Enzyme N6-(lipoyl)lysine <=> [Dihydrolipoyllysine-residue succinyltransferase] S-glutaryldihydrolipoyllysine + CO2 (R01940, EC 1.2.4.-). Catalysed by 2-oxoadipate dehydrogenase E1 component: Dhtkd1 (361272). Alternatively: 2-Oxoadipate + Thiamin diphosphate <=> 4-Carboxy-1-hydroxybutyryl-ThPP + CO2 (R13166, EC 1.2.4.-). Catalysed by 2-oxoadipate dehydrogenase E1 component: Dhtkd1. Then: 4-Carboxy-1-hydroxybutyryl-ThPP + Enzyme N6-(lipoyl)lysine <=> [Dihydrolipoyllysine-residue succinyltransferase] S-glutaryldihydrolipoyllysine + Thiamin diphosphate (R13167, EC 1.2.4.-). Catalysed by 2-oxoadipate dehydrogenase E1 component: Dhtkd1.
6. [Dihydrolipoyllysine-residue succinyltransferase] S-glutaryldihydrolipoyllysine => Glutaryl-CoA. Glutaryl-CoA + Enzyme N6-(dihydrolipoyl)lysine <=> CoA + [Dihydrolipoyllysine-residue succinyltransferase] S-glutaryldihydrolipoyllysine (R02571, EC 2.3.1.61). Catalysed by 2-oxoglutarate dehydrogenase E2 component (dihydrolipoamide succinyltransferase): Dlst (299201).
Alternative to steps 5-6: 2-Oxoadipate => Glutaryl-CoA. 2-Oxoadipate + CoA + NAD+ <=> Glutaryl-CoA + CO2 + NADH + H+ (R01933, EC 1.2.1.-). Catalysed by dihydrolipoyl dehydrogenase: Dld (298942); 2-oxoglutarate dehydrogenase E2 component (dihydrolipoamide succinyltransferase): Dlst; 2-oxoadipate dehydrogenase E1 component: Dhtkd1.
7. New starting compound: Enzyme N6-(dihydrolipoyl)lysine => Enzyme N6-(lipoyl)lysine. Enzyme N6-(dihydrolipoyl)lysine + NAD+ <=> Enzyme N6-(lipoyl)lysine + NADH + H+ (R07618, EC 1.8.1.4). Catalysed by dihydrolipoyl dehydrogenase: Dld.
8. From the product of step 6: Glutaryl-CoA => Crotonoyl-CoA. Glutaryl-CoA + Electron-transferring flavoprotein <=> Crotonoyl-CoA + Reduced electron-transferring flavoprotein + CO2 (R02488, EC 1.3.8.6). Catalysed by glutaryl-CoA dehydrogenase: Gcdh (364975).
9. Crotonoyl-CoA => (S)-3-Hydroxybutanoyl-CoA. (S)-3-Hydroxybutanoyl-CoA <=> Crotonoyl-CoA + H2O (R03026, EC 4.2.1.17). Catalysed by enoyl-CoA hydratase: Echs1 (140547); enoyl-CoA hydratase / 3-hydroxyacyl-CoA dehydrogenase / 3,2-trans-enoyl-CoA isomerase: Ehhadh (171142); enoyl-CoA hydratase / long-chain 3-hydroxyacyl-CoA dehydrogenase: Hadha (170670).
10. (S)-3-Hydroxybutanoyl-CoA <=> Acetoacetyl-CoA. (S)-3-Hydroxybutanoyl-CoA + NAD+ <=> Acetoacetyl-CoA + NADH + H+ (R01975, EC 1.1.1.35). Catalysed by 3-hydroxyacyl-CoA dehydrogenase: Hadh (113965); enoyl-CoA hydratase / 3-hydroxyacyl-CoA dehydrogenase / 3,2-trans-enoyl-CoA isomerase: Ehhadh.

Further reactions:
Acetoacetyl-CoA => Acetyl-CoA. 2 Acetyl-CoA <=> CoA + Acetoacetyl-CoA (R00238, EC 2.3.1.9). Catalysed by acetyl-CoA C-acetyltransferase: Acat1 (25014), Acat2 (308100), Acat2l1 (365096).
L-Pipecolate => (S)-2,3,4,5-Tetrahydropyridine-2-carboxylate. L-Pipecolate + Oxygen <=> (S)-2,3,4,5-Tetrahydropyridine-2-carboxylate + Hydrogen peroxide (R02204, EC 1.5.3.7). Catalysed by sarcosine oxidase / L-pipecolate oxidase: Pipox (303272).
Protein lysine => Procollagen 5-hydroxy-L-lysine. Protein lysine + 2-Oxoglutarate + Oxygen <=> Procollagen 5-hydroxy-L-lysine + Succinate + CO2 (R03376, EC 1.14.11.4). Catalysed by procollagen-lysine,2-oxoglutarate 5-dioxygenase 1: Plod1 (116552); procollagen-lysine,2-oxoglutarate 5-dioxygenase 2: Plod2 (300901); lysyl hydroxylase/galactosyltransferase/glucosyltransferase: Plod3 (288583).
Procollagen 5-hydroxy-L-lysine => 5-(D-Galactosyloxy)-L-lysine-procollagen. UDP-alpha-D-galactose + Procollagen 5-hydroxy-L-lysine <=> UDP + 5-(D-Galactosyloxy)-L-lysine-procollagen (R03380, EC 2.4.1.50). Catalysed by collagen beta-1,O-galactosyltransferase: Colgalt2 (289081), Colgalt1 (290637); lysyl hydroxylase/galactosyltransferase/glucosyltransferase: Plod3.
L-Hydroxylysine => 5-Phosphooxy-L-lysine. GTP + L-Hydroxylysine <=> GDP + 5-Phosphooxy-L-lysine (R03378, EC 2.7.1.81). Catalysed by hydroxylysine kinase: Hykk (300723).
5-Phosphooxy-L-lysine => L-2-Aminoadipate 6-semialdehyde. 5-Phosphooxy-L-lysine + H2O <=> L-2-Aminoadipate 6-semialdehyde + Ammonia + Orthophosphate (R10270, EC 4.2.3.134). Catalysed by 5-phosphonooxy-L-lysine phospho-lyase: Phykpl (100169747).
Protein lysine => Protein N6-methyl-L-lysine. Protein lysine + S-Adenosyl-L-methionine <=> Protein N6-methyl-L-lysine + S-Adenosyl-L-homocysteine (R03875, EC 2.1.1.354, 2.1.1.355, 2.1.1.356, 2.1.1.357, 2.1.1.359, 2.1.1.360, 2.1.1.361, 2.1.1.364, 2.1.1.367, 2.1.1.370, 2.1.1.371, 2.1.1.60). Catalysed by [histone H3]-lysine9 N-methyltransferase (ecotropic virus integration site 1 protein): Mecom (294924); [histone H3]-lysine4 N-trimethyltransferase ASH1L: Ash1l (310638); [histone H3]-lysine4 N-trimethyltransferase MLL1: Kmt2a (315606); [histone H3]-lysine4 N-trimethyltransferase MLL2: Kmt2d (100362634); [histone H3]-lysine4 N-trimethyltransferase MLL3: Kmt2c (502710); [histone H3]-lysine4 N-trimethyltransferase MLL5: Kmt2e (311968); [histone H3]-lysine9 N-trimethyltransferase SUV39H: Suv39h1 (302553), Suv39h2 (364785); [histone H3]-lysine9 N-trimethyltransferase EHMT: Ehmt2 (361798), Ehmt1 (362078); [histone H3]-lysine4 N-trimethyltransferase SETD1: Setd1b (100359816), Setd1a (309001); [histone H3]-lysine36 N-trimethyltransferase: Setd2 (316013); [histone H3]-lysine36 N-dimethyltransferase NSD2: Nsd2 (680537); [histone H3]-lysine4 N-dimethyltransferase / [histone H3]-lysine27 N-dimethyltransferase: Nsd3 (290831); [histone H3]-lysine4/36 N-trimethyltransferase SMYD: Smyd2 (289372), Smyd1 (297333), Smyd3 (498295); [histone H3]-lysine79 N-trimethyltransferase: Dot1l (362831); [histone H4]-lysine20 N-methyltransferase SETD8: Kmt5al2 (100361623), Kmt5al1 (100909949), Kmt5al3 (288346), Kmt5a (689820); [histone H3]-lysine27 N-trimethyltransferase EZH2: Ezh2 (312299); [histone H3]-lysine4 N-methyltransferase: Setd7 (689954); [histone H3]-lysine9 N-trimethyltransferase PRDM2: Prdm2 (313678); [histone H3]-lysine36 N-dimethyltransferase SETMAR: Setmar (500281); [histone H3]-lysine4 N-trimethyltransferase MLL4: Kmt2b (102550344); [histone H3]-lysine36 N-dimethyltransferase NSD1: Nsd1 (306764); [histone H3]-lysine27 N-trimethyltransferase EZH1: Ezh1 (303547); [histone H3]-lysine9 N-trimethyltransferase SETDB2: Setdb2 (100361710); calmodulin-lysine N-methyltransferase: Camkmt (299521); [histone H4]-lysine20 N-methyltransferase PRDM6: Prdm6 (307305); [histone H3]-lysine4 N-trimethyltransferase PRDM7/9: Prdm9 (365155); [histone H3]-lysine9 N-methyltransferase: Prdm16 (100366024).
Protein N6-methyl-L-lysine => Protein N6,N6-dimethyl-L-lysine. S-Adenosyl-L-methionine + Protein N6-methyl-L-lysine <=> S-Adenosyl-L-homocysteine + Protein N6,N6-dimethyl-L-lysine (R04866, EC 2.1.1.354, 2.1.1.355, 2.1.1.356, 2.1.1.357, 2.1.1.359, 2.1.1.360, 2.1.1.362, 2.1.1.370, 2.1.1.371, 2.1.1.60). Catalysed by [histone H3]-lysine4 N-trimethyltransferase ASH1L: Ash1l; [histone H3]-lysine4 N-trimethyltransferase MLL1: Kmt2a; [histone H3]-lysine4 N-trimethyltransferase MLL2: Kmt2d; [histone H3]-lysine4 N-trimethyltransferase MLL3: Kmt2c; [histone H3]-lysine4 N-trimethyltransferase MLL5: Kmt2e; [histone H3]-lysine9 N-trimethyltransferase SUV39H: Suv39h1, Suv39h2; [histone H3]-lysine9 N-trimethyltransferase EHMT: Ehmt2, Ehmt1; [histone H3]-lysine4 N-trimethyltransferase SETD1: Setd1b, Setd1a; [histone H3]-lysine36 N-trimethyltransferase: Setd2; [histone H3]-lysine36 N-dimethyltransferase NSD2: Nsd2; [histone H3]-lysine4 N-dimethyltransferase / [histone H3]-lysine27 N-dimethyltransferase: Nsd3; [histone H3]-lysine4/36 N-trimethyltransferase SMYD: Smyd2, Smyd1, Smyd3; [histone H3]-lysine79 N-trimethyltransferase: Dot1l; [histone H4]-N-methyl-L-lysine20 N-methyltransferase: Kmt5c (308345), Kmt5b (361688); [histone H3]-lysine27 N-trimethyltransferase EZH2: Ezh2; [histone H3]-lysine9 N-trimethyltransferase PRDM2: Prdm2; [histone H3]-lysine36 N-dimethyltransferase SETMAR: Setmar; [histone H3]-lysine4 N-trimethyltransferase MLL4: Kmt2b; [histone H3]-lysine36 N-dimethyltransferase NSD1: Nsd1; [histone H3]-lysine27 N-trimethyltransferase EZH1: Ezh1; [histone H3]-lysine9 N-trimethyltransferase SETDB2: Setdb2; calmodulin-lysine N-methyltransferase: Camkmt; [histone H3]-lysine4 N-trimethyltransferase PRDM7/9: Prdm9.
Protein N6,N6-dimethyl-L-lysine => Protein N6,N6,N6-trimethyl-L-lysine. S-Adenosyl-L-methionine + Protein N6,N6-dimethyl-L-lysine <=> S-Adenosyl-L-homocysteine + Protein N6,N6,N6-trimethyl-L-lysine (R04867, EC 2.1.1.354, 2.1.1.355, 2.1.1.356, 2.1.1.359, 2.1.1.360, 2.1.1.366, 2.1.1.60). Catalysed by [histone H3]-lysine4 N-trimethyltransferase ASH1L: Ash1l; [histone H3]-lysine4 N-trimethyltransferase MLL1: Kmt2a; [histone H3]-lysine4 N-trimethyltransferase MLL2: Kmt2d; [histone H3]-lysine4 N-trimethyltransferase MLL3: Kmt2c; [histone H3]-lysine4 N-trimethyltransferase MLL5: Kmt2e; [histone H3]-lysine9 N-trimethyltransferase SUV39H: Suv39h1, Suv39h2; [histone H3]-lysine9 N-trimethyltransferase EHMT: Ehmt2, Ehmt1; [histone H3]-N6,N6-dimethyl-lysine9 N-methyltransferase: Setdb1 (689883); [histone H3]-lysine4 N-trimethyltransferase SETD1: Setd1b, Setd1a; [histone H3]-lysine36 N-trimethyltransferase: Setd2; [histone H3]-lysine36 N-dimethyltransferase NSD2: Nsd2; [histone H3]-lysine4 N-dimethyltransferase / [histone H3]-lysine27 N-dimethyltransferase: Nsd3; [histone H3]-lysine4/36 N-trimethyltransferase SMYD: Smyd2, Smyd1, Smyd3; [histone H3]-lysine79 N-trimethyltransferase: Dot1l; [histone H3]-lysine27 N-trimethyltransferase EZH2: Ezh2; [histone H3]-lysine9 N-trimethyltransferase PRDM2: Prdm2; [histone H3]-lysine4 N-trimethyltransferase MLL4: Kmt2b; [histone H3]-lysine36 N-dimethyltransferase NSD1: Nsd1; [histone H3]-lysine27 N-trimethyltransferase EZH1: Ezh1; [histone H3]-lysine9 N-trimethyltransferase SETDB2: Setdb2; calmodulin-lysine N-methyltransferase: Camkmt; [histone H3]-lysine4 N-trimethyltransferase PRDM7/9: Prdm9.
N6,N6,N6-Trimethyl-L-lysine => (3S)-3-Hydroxy-N6,N6,N6-trimethyl-L-lysine. N6,N6,N6-Trimethyl-L-lysine + 2-Oxoglutarate + Oxygen <=> (3S)-3-Hydroxy-N6,N6,N6-trimethyl-L-lysine + Succinate + CO2 (R03451, EC 1.14.11.8). Catalysed by trimethyllysine dioxygenase: Tmlhe (170898).
4-Trimethylammoniobutanal => 4-Trimethylammoniobutanoate. 4-Trimethylammoniobutanal + NAD+ + H2O <=> 4-Trimethylammoniobutanoate + NADH + H+ (R03283, EC 1.2.1.3, 1.2.1.47). Catalysed by aldehyde dehydrogenase (NAD+): Aldh2 (29539), Aldh1b1 (298079), Aldh3a2 (65183); aldehyde dehydrogenase family 9 member A1: Aldh9a1 (64040); aldehyde dehydrogenase family 7 member A1: Aldh7a1.
4-Trimethylammoniobutanoate => Carnitine. 4-Trimethylammoniobutanoate + 2-Oxoglutarate + Oxygen <=> Carnitine + Succinate + CO2 (R02397, EC 1.14.11.1). Catalysed by gamma-butyrobetaine dioxygenase: Bbox1 (64564).

Compounds on the reference map, across all species:
Acetyl-CoA; 2-Oxoglutarate; Glycine; Succinate; L-Lysine; Thiamin diphosphate; Butanoyl-CoA; Acetoacetate; 2-Oxoadipate; Acetoacetyl-CoA; L-Pipecolate; 5-Aminopentanoate; N6-(L-1,3-Dicarboxypropyl)-L-lysine; (S)-2,3,4,5-Tetrahydropyridine-2-carboxylate; Carnitine; Glutarate; Glutaryl-CoA; D-Lysine; Crotonoyl-CoA; L-2-Aminoadipate; 5-Aminopentanamide; (R)-2-Hydroxyglutarate; (3S)-3,6-Diaminohexanoate; (S)-3-Hydroxybutanoyl-CoA; 4-Trimethylammoniobutanal; 4-Trimethylammoniobutanoate; (3S,5S)-3,5-Diaminohexanoate; Procollagen 5-hydroxy-L-lysine; (3S)-3-Hydroxy-N6,N6,N6-trimethyl-L-lysine; Cadaverine; Protein lysine; N6-Acetyl-L-lysine; 5-Acetamidopentanoate; (S)-2-Hydroxyglutarate; 6-Amino-2-oxohexanoate; 5-Oxopentanoate; 5-Phosphooxy-L-lysine; (S)-5-Amino-3-oxohexanoic acid; N6,N6,N6-Trimethyl-L-lysine; D-Lysopine; L-2-Aminoadipate 6-semialdehyde; Delta1-Piperideine-2-carboxylate; 5-(D-Galactosyloxy)-L-lysine-procollagen; (2R,5S)-2,5-Diaminohexanoate; L-3-Aminobutyryl-CoA; Protein N6-methyl-L-lysine; Protein N6,N6-dimethyl-L-lysine; Protein N6,N6,N6-trimethyl-L-lysine; 6-Acetamido-2-oxohexanoate; 2-Amino-5-oxohexanoate; [Dihydrolipoyllysine-residue succinyltransferase] S-glutaryldihydrolipoyllysine; 5-Aminopentanal; Enzyme N6-(lipoyl)lysine; Enzyme N6-(dihydrolipoyl)lysine; L-Hydroxylysine; 4-Carboxy-1-hydroxybutyryl-ThPP

Name of this pathway: Lysine degradation - Rattus norvegicus (rat)
KEGG pathway rno00310
Class: Metabolism > Amino acid metabolism

Modules complete in this genome:
Lysine degradation, lysine => saccharopine => acetoacetyl-CoA (M00032)

Related pathways:
Citrate cycle (TCA cycle); Biotin metabolism

References:
Vaz FM and Wanders RJ. Carnitine biosynthesis in mammals. Biochem J 361:417-29 (2002) doi:10.1042/bj3610417
Large PJ and Robertson A. The route of lysine breakdown in Candida tropicalis. FEMS Microbiol Lett 66:209-13 (1991) PMID:1682209
